UMP biosynthesis via de novo pathway in Mycolicibacterium rutilum

Class: Pyrimidine metabolism. Proteins placed by automatic annotation (unreviewed entries).

Sub-pathway: (S)-dihydroorotate from bicarbonate
Step 1 of 3: carbamoyl-phosphate synthase (glutamine-hydrolyzing) (EC 6.3.5.5); glutaminase (EC 3.5.1.2). Genes: carA (SAMN04489835_4518, A0A1H6L1J1)
  hydrogencarbonate + L-glutamine + 2 ATP + H2O = carbamoyl phosphate + L-glutamate + 2 ADP + phosphate + 2 H(+) [RHEA:18633]
  L-glutamine + H2O = L-glutamate + NH4(+) [RHEA:15889]
Step 1 of 3: carbamoyl-phosphate synthase (glutamine-hydrolyzing) (EC 6.3.5.5); carbamoyl-phosphate synthase (ammonia) (EC 6.3.4.16). Genes: carB (SAMN04489835_4517, A0A1H6L1A0)
  hydrogencarbonate + L-glutamine + 2 ATP + H2O = carbamoyl phosphate + L-glutamate + 2 ADP + phosphate + 2 H(+) [RHEA:18633]
  hydrogencarbonate + NH4(+) + 2 ATP = carbamoyl phosphate + 2 ADP + phosphate + 2 H(+) [RHEA:18029]
Step 2 of 3: aspartate carbamoyltransferase (EC 2.1.3.2). Genes: pyrB (SAMN04489835_4521, A0A1H6L732)
  carbamoyl phosphate + L-aspartate = N-carbamoyl-L-aspartate + phosphate + H(+) [RHEA:20013]
Step 3 of 3: dihydroorotase (EC 3.5.2.3). Genes: pyrC (SAMN04489835_4520, A0A1H6L7P5)
  (S)-dihydroorotate + H2O = N-carbamoyl-L-aspartate + H(+) [RHEA:24296]

Sub-pathway: orotate from (S)-dihydroorotate (quinone route)
Step 1 of 1: dihydroorotate dehydrogenase (quinone) (EC 1.3.5.2). Genes: pyrD (SAMN04489835_3741, A0A1H6KW28)
  (S)-dihydroorotate + a quinone = orotate + a quinol [RHEA:30187]

Sub-pathway: UMP from orotate
Step 1 of 2: orotate phosphoribosyltransferase (EC 2.4.2.10). Genes: pyrE (SAMN04489835_0953, A0A1H6IXR1)
  orotidine 5'-phosphate + diphosphate = orotate + 5-phospho-alpha-D-ribose 1-diphosphate [RHEA:10380]
Step 2 of 2: orotidine-5'-phosphate decarboxylase (EC 4.1.1.23). Genes: pyrF (SAMN04489835_4516, A0A1H6L1F2)
  orotidine 5'-phosphate + H(+) = UMP + CO2 [RHEA:11596]
